Pentose phosphate pathway in Roseivivax isoporae LMG 25204

Class: Carbohydrate degradation. Proteins placed by automatic annotation (unreviewed entries).

Sub-pathway: D-ribose 5-phosphate from D-ribulose 5-phosphate (non-oxidative stage)
Step 1 of 1: ribose-5-phosphate isomerase (EC 5.3.1.6). Genes: rpiA (RISW2_09110, X7F852)
  aldehydo-D-ribose 5-phosphate = D-ribulose 5-phosphate [RHEA:14657]

Sub-pathway: D-glyceraldehyde 3-phosphate and beta-D-fructose 6-phosphate from D-ribose 5-phosphate and D-xylulose 5-phosphate (non-oxidative stage)
Step 2 of 3: transaldolase (EC 2.2.1.2). Genes: tal (RISW2_00625, X7FDM7)
  D-sedoheptulose 7-phosphate + D-glyceraldehyde 3-phosphate = D-erythrose 4-phosphate + beta-D-fructose 6-phosphate [RHEA:17053]

Sub-pathway: D-ribulose 5-phosphate from D-glucose 6-phosphate (oxidative stage)
Step 1 of 3: glucose-6-phosphate dehydrogenase (NADP(+)) (EC 1.1.1.49); glucose-6-phosphate dehydrogenase [NAD(P)(+)] (EC 1.1.1.363). Genes: zwf (RISW2_08155, X7FFF7)
  D-glucose 6-phosphate + NADP(+) = 6-phospho-D-glucono-1,5-lactone + NADPH + H(+) [RHEA:15841]
Step 2 of 3: 6-phosphogluconolactonase (EC 3.1.1.31). Genes: pgl (RISW2_08160, X7FD78)
  6-phospho-D-glucono-1,5-lactone + H2O = 6-phospho-D-gluconate + H(+) [RHEA:12556]
Step 3 of 3: phosphogluconate dehydrogenase (NADP(+)-dependent, decarboxylating) (EC 1.1.1.44). Genes: RISW2_15325 (X7F2M1)
  6-phospho-D-gluconate + NADP(+) = D-ribulose 5-phosphate + CO2 + NADPH [RHEA:10116]
